EMBL GEMs Psychroserpens jangbogonensis PAMC 27130: Methionine Metabolism
Organism: Psychroserpens jangbogonensis PAMC 27130
19 reactions and 13 genes.
The model file names no subsystems; reactions are grouped by the subsystem or pathway that their identifiers have in BiGG, VMH, KEGG or MetaCyc, so a group may be only a fragment of its pathway.

reaction | equation | compartment | EC | gene rule | PMID
HSERTA: Homoserine O trans acetylase | Acetyl-CoA + L-Homoserine ⇌ CoA + O Acetyl L homoserine | cytosol | 2.3.1.31 | - | -
AHSERL2: O acetylhomoserine  thiol  lyase | Hydrogen sulfide + O Acetyl L homoserine → Acetate + H+ + L-Homocysteine | cytosol | 2.5.1.49 | WP_033959772.1 | -
AHCi: Adenosylhomocysteinase | S-Adenosyl-L-homocysteine + H2O ⇌ Adenosine + L-Homocysteine | cytosol | 3.3.1.1 | WP_033959855.1 | -
CYSTS: Cystathionine beta synthase | L-Homocysteine + L-Serine → L-Cystathionine + H2O | cytosol | 4.2.1.22 | WP_033958148.1 or WP_033958978.1 | -
CYSTGL: Cystathionine g lyase | L-Cystathionine + H2O → 2-Oxobutanoate + L-Cysteine + Ammonium | cytosol | 4.4.1.1 | WP_033959772.1 or WP_052172592.1 | -
METB1: Metb1 | L-Cysteine + O Acetyl L homoserine → Acetate + L-Cystathionine + H+ | cytosol | 2.5.1.48 | WP_033959772.1 | -
SHSL1: O-succinylhomoserine lyase (L-cysteine) | L-Cysteine + O-Succinyl-L-homoserine → L-Cystathionine + H+ + Succinate | cytosol | 2.5.1.48 | WP_033959772.1 | -
METS: Methionine synthase | 5-Methyltetrahydrofolate + L-Homocysteine → H+ + L-Methionine + 5,6,7,8-Tetrahydrofolate | cytosol | 2.1.1.13 | WP_033961150.1 | -
METAT: Methionine adenosyltransferase | ATP + H2O + L-Methionine → S-Adenosyl-L-methionine + Phosphate + Diphosphate | cytosol | 2.5.1.6 | WP_033961157.1 | -
CYTOM: Cytosine 5 methyltransferase | S-Adenosyl-L-methionine + Cytosine ⇌ S-Adenosyl-L-homocysteine + H+ + 5-Methylcytosine | cytosol | 2.1.1.37 | - | -
METGL: Methionine g lyase | H2O + L-Methionine → 2-Oxobutanoate + Ammonium + Methanethiol | cytosol | 4.4.1.11 | WP_052172592.1 | -
METOX1s: Methionine oxidation (spontaneous) | Hydrogen peroxide + L-Methionine → H2O + L-Methionine Sulfoxide | cytosol | - | none (spontaneous) | -
METSOXR1: L-methionine-S-oxide reductase | L-Methionine Sulfoxide + Reduced thioredoxin → H2O + L-Methionine + Oxidized thioredoxin | cytosol | 1.8.4.14 | WP_033959998.1 or WP_033960651.1 | -
METOX2s: Methionine oxidation 2 (spontaneous) | Hydrogen peroxide + L-Methionine → H2O + L-methionine-R-sulfoxide | cytosol | - | none (spontaneous) | -
METSOXR2: L-methionine-R-sulfoxide reductase | L-methionine-R-sulfoxide + Reduced thioredoxin → H2O + L-Methionine + Oxidized thioredoxin | cytosol | 1.8.4.14 | WP_033960651.1 or (WP_033957573.1 and WP_033959996.1) or (WP_033957958.1 and WP_033959996.1) or (WP_033959931.1 and WP_033959996.1) | -
METS_1: METS | 5-Methyltetrahydrofolate + L-Homocysteine → L-Methionine + 5,6,7,8-Tetrahydrofolate | cytosol | 2.1.1.13 | WP_033961150.1 | -
HSST: Homoserine O-succinyltransferase | L-Homoserine + Succinyl-CoA → CoA + O-Succinyl-L-homoserine | cytosol | 2.3.1.46 | - | -
SHSL2r: O-succinylhomoserine lyase (H2S) | Hydrogen sulfide + O-Succinyl-L-homoserine → H+ + L-Homocysteine + Succinate | cytosol | 2.5.1.48 | WP_033959772.1 | -
SHSL4r: O succinylhomoserine lyase  elimination   reversible | H2O + O-Succinyl-L-homoserine → 2-Oxobutanoate + H+ + Ammonium + Succinate | cytosol | 4.2.99.9 | WP_033959772.1 | -